Organism: Nitrosospira multiformis ATCC 25196, genome GCF_000196355.1 (Betaproteobacteria); 3 of 24 orthologous groups of one pathway present.

- CysG, Uroporphyrinogen-III C-methyltransferase (COG0007; EC 2.1.1.107): NMUL_RS12060 (WP_041353255.1, 472 aa)
- PduO, Cob(II)alamin adenosyltransferase (COG2096; EC 2.5.1.17): NMUL_RS13835 (WP_011381939.1, 184 aa)
- CbiB, Cobalamin biosynthesis protein CobD/CbiB (COG1270; EC 6.3.1.10): NMUL_RS10430 (WP_011381309.1, 303 aa)
Not found in this genome: CobF (COG2243), CobJ (COG1010), CobM (COG2875), CobK (COG2099), CobL (COG2241), CobL (COG2242), CobH (COG2082), CobB (COG1797), CobN (COG1429), CobT2 (COG4547), BtuR (COG2109), CobQ (COG1492), CobY (COG2266), CobU (COG2087), CobS (COG0368), CbiK (COG4822), SirB (COG2138), CbiG (COG2073), CbiD (COG1903), CobT (COG2038), CbiZ (COG1865)

Pathway or system: Cobalamine/B12 biosynthesis.
